# Bacillus thuringiensis C15

Carbohydrate-active enzymes of this genome, by CAZy family (locus or protein name [GenBank protein]).
Taxonomy ID: 1428
Lineage: cellular organisms; Bacteria; Bacillati; Bacillota; Bacilli; Caryophanales; Bacillaceae; Bacillus; Bacillus cereus group
Glycoside Hydrolases (GH) in 30 proteins; GlycosylTransferases (GT) in 44 proteins; Carbohydrate Esterases (CE) in 14 proteins; Auxiliary Activitys (AA) in 2 proteins; Carbohydrate-Binding Modules (CBM) in 15 proteins

GH1 (1): BtSCAC15_20460 [AZR78558.1]
GH4 (1): BtSCAC15_28585 [AZR79956.1]
GH5 (1): BtSCAC15_19180 [AZR78328.1]
GH8 (1): BtSCAC15_14365 (fragment) [AZR77471.1]
GH13 (5): BtSCAC15_18965 [AZR78288.1]; BtSCAC15_21765 [AZR78807.1]; BtSCAC15_06620 [AZR76072.1]; BtSCAC15_03450 [AZR75528.1]; BtSCAC15_02280 [AZR75332.1]
GH18 (1): BtSCAC15_20270 [AZR78525.1]
GH18+CBM2 (1): BtSCAC15_02355 [AZR75346.1]
GH18+CE4+GT2 (1): BtSCAC15_18625 [AZR78229.1]
GH23 (2): BtSCAC15_09325 [AZR76584.1]; BtSCAC15_13235 [AZR77287.1]
GH25 (4): BtSCAC15_23005 [AZR79035.1]; BtSCAC15_20075 [AZR78487.1]; BtSCAC15_15120 [AZR77606.1]; BtSCAC15_12265 [AZR77119.1]
GH32 (1): BtSCAC15_04480 [AZR75688.1]
GH73 (2): BtSCAC15_13255 [AZR77290.1]; BtSCAC15_05135 [AZR75805.1]
GH113 (1): BtSCAC15_17675 [AZR78066.1]
GH126 (1): BtSCAC15_28655 [AZR79970.1]
GH170 (3): BtSCAC15_04830 [AZR75751.1]; BtSCAC15_04645 [AZR75719.1]; BtSCAC15_04685 [AZR75725.1]
GT1 (3): BtSCAC15_15000 [AZR77585.1]; BtSCAC15_14150 [AZR77437.1]; BtSCAC15_11160 [AZR76915.1]
GT2 (9): BtSCAC15_29775 [AZR80169.1]; BtSCAC15_06880 [AZR80275.1]; BtSCAC15_28760 [AZR79988.1]; BtSCAC15_18640 [AZR78232.1]; BtSCAC15_29790 [AZR80172.1]; BtSCAC15_12035 [AZR77075.1]; BtSCAC15_10270 [AZR76757.1]; BtSCAC15_06900 [AZR76125.1]; BtSCAC15_08970 [AZR76515.1]
GT2+GT2 (6): BtSCAC15_16390 [AZR77835.1]; BtSCAC15_16375 [AZR77832.1]; BtSCAC15_16395 [AZR77836.1]; BtSCAC15_10475 [AZR76796.1]; BtSCAC15_02685 [AZR75407.1]; BtSCAC15_02700 [AZR75410.1]
GT4 (4): BtSCAC15_25895 [AZR79575.1]; BtSCAC15_29710 [AZR80162.1]; BtSCAC15_08975 [AZR76516.1]; BtSCAC15_08685 [AZR76463.1]
GT4+GT2 (1): BtSCAC15_01740 [AZR75234.1]
GT26 (2): BtSCAC15_15390 [AZR77656.1]; BtSCAC15_29705 [AZR80161.1]
GT28 (4): BtSCAC15_23205 [AZR79070.1]; BtSCAC15_20400 [AZR78547.1]; BtSCAC15_21215 [AZR80389.1]; BtSCAC15_02720 [AZR75414.1]
GT51 (6): BtSCAC15_29480 [AZR80117.1]; BtSCAC15_02970 [AZR75445.1]; BtSCAC15_06140 [AZR75984.1]; BtSCAC15_12325 [AZR77130.1]; BtSCAC15_08760 [AZR76478.1]; BtSCAC15_08275 [AZR76386.1]
GT102 (1): BtSCAC15_12040 [AZR77076.1]
GT119 (4): BtSCAC15_21220 [AZR78703.1]; BtSCAC15_21410 [AZR78740.1]; BtSCAC15_22540 [AZR78947.1]; BtSCAC15_06875 [AZR76121.1]
GT121 (1): BtSCAC15_08965 [AZR76514.1]
GTnc+GTnc (1): BtSCAC15_19125 [AZR78319.1]
CE4 (11): BtSCAC15_31910 [AZR80725.1]; BtSCAC15_15750 [AZR77725.1]; BtSCAC15_17085 [AZR77958.1]; BtSCAC15_20690 [AZR78602.1]; BtSCAC15_28550 [AZR79951.1]; BtSCAC15_19760 [AZR78430.1]; BtSCAC15_00850 [AZR75110.1]; BtSCAC15_02580 [AZR75387.1]; BtSCAC15_10575 [AZR76815.1]; BtSCAC15_10650 [AZR76826.1]; BtSCAC15_09885 [AZR76686.1]
CE9 (1): BtSCAC15_21980 [AZR80396.1]
CE14 (1): BtSCAC15_08680 [AZR76462.1]
AA10 (1): BtSCAC15_15145 [AZR77611.1]
AA10+CBM5 (1): BtSCAC15_14995 [AZR77584.1]
CBM5 (1): BtSCAC15_17555 [AZR78044.1]
CBM34+GH13 (1): BtSCAC15_21760 [AZR78806.1]
CBM41+CBM48+GH13 (1): BtSCAC15_14680 [AZR77526.1]
CBM50 (4): BtSCAC15_24345 [AZR79291.1]; BtSCAC15_24090 [AZR79241.1]; BtSCAC15_08430 [AZR76417.1]; BtSCAC15_08395 [AZR76410.1]
CBM50+CBM50 (1): BtSCAC15_20475 [AZR78561.1]
CBM50+CBM50+GH18 (1): BtSCAC15_19705 [AZR78419.1]
CBM68+CBM48+GH13 (1): BtSCAC15_25600 [AZR79522.1]
CBM92 (1): BtSCAC15_19175 (fragment) [AZR78327.1]